UDP-alpha-D-xylose biosynthesis in Reichenbachiella faecimaris

Class: Nucleotide-sugar biosynthesis. Proteins placed by automatic annotation (unreviewed entries).

Other members. Genes: SAMN04488029_1940 (A0A1W2GCB7)
